One subsystem of Lactobacillus parakefiri strain KR (Tjmoutinho/Lactobacillus), a genome-scale metabolic model of Lentilactobacillus parakefiri: 3 reactions and 3 genes.
The model file names no subsystems; reactions are grouped by the subsystem or pathway that their identifiers have in BiGG, VMH, KEGG or MetaCyc, so a group may be only a fragment of its pathway.

1. (R,R)-Butane-2,3-diol:NAD+ oxidoreductase, EC 1.1.1.4
   NAD + BDOH ⇌ NADH + H+ + ACTN  (cytosol)
   Genes: 152332_._5_._peg_._2325 or 152332_._5_._peg_._2423

2. (R)-Acetoin racemase, EC 5.1.2.4
   ACTN ⇌ (S)-Acetoin  (cytosol)
   Genes: 152332_._5_._peg_._1694

3. Acetoin:NAD+ oxidoreductase, EC 1.1.1.-, 1.1.1.304, 1.1.1.5
   NAD + ACTN ⇌ NADH + H+ + DTYL  (cytosol)
   Genes: 152332_._5_._peg_._2325 or 152332_._5_._peg_._2423

Genes: 152332_._5_._peg_._2325, 152332_._5_._peg_._2423, 152332_._5_._peg_._1694

Subsystem: Butanoate metabolism